Thiamine metabolism in Rivularia sp. PCC 7116
Subsystem of KBase model GCF_000316665.1, a genome-scale metabolic model of Rivularia sp. PCC 7116. It holds 6 reactions and 5 genes.
The model file names no subsystems; reactions are grouped by the subsystem or pathway that their identifiers have in BiGG, VMH, KEGG or MetaCyc, so a group may be only a fragment of its pathway.

- ATP + Toxopyrimidine <=> ADP + H+ + 4-Amino-5-phosphomethyl-2-methylpyrimidine in the cytosol. ATP:4-amino-5-hydroxymethyl-2-methylpyrimidine 5-phosphotransferase (EC 2.7.1.49), encoded by RIV7116_RS18770.
- ATP + H+ + 4-Amino-5-phosphomethyl-2-methylpyrimidine <=> ADP + 4-Amino-2-methyl-5-diphosphomethylpyrimidine in the cytosol. ATP:4-amino-2-methyl-5-phosphomethylpyrimidine phosphotransferase (EC 2.7.4.7), encoded by RIV7116_RS18770.
- 4-Methyl-5--2-phosphoethyl-thiazole + 4-Amino-2-methyl-5-diphosphomethylpyrimidine <=> PPi + Thiamine phosphate in the cytosol. 2-methyl-4-amino-5-hydroxymethylpyrimidine-diphosphate:4-methyl-5-(2-phosphoethyl)-thiazole 2-methyl-4-aminopyridine-5-methenyltransferase (EC 2.5.1.3), encoded by RIV7116_RS22910.
- ATP + H+ + Thiamine phosphate <=> ADP + TPP in the cytosol. ATP:thiamin-phosphate phosphotransferase (EC 2.7.4.16), encoded by RIV7116_RS03635.
- Glycine => 3 H+ + Iminoglycine in the cytosol. glycine oxidase (EC 1.4.3.19), encoded by RIV7116_RS11400.
- Pyruvate + H+ + Glyceraldehyde3-phosphate => CO2 + 1-deoxy-D-xylulose5-phosphate in the cytosol. 1-Deoxy-D-xylulose-5-phosphate pyruvate-lyase (carboxylating) (EC 2.2.1.7), encoded by RIV7116_RS33050.

Genes: RIV7116_RS22910, RIV7116_RS18770, RIV7116_RS11400, RIV7116_RS33050, RIV7116_RS03635